TRNA-queuosine biosynthesis in Candidatus Gullanella endobia

Class: tRNA modification. Proteins placed by automatic annotation (unreviewed entries).

Member: preQ1 synthase (EC 1.7.1.13). Genes: queF (FVIR_GE00057, A0A143WPY4)
  7-aminomethyl-7-carbaguanine + 2 NADP(+) = 7-cyano-7-carbaguanine + 2 NADPH + 3 H(+) [RHEA:13409]
Member: tRNA-guanosine(34) preQ1 transglycosylase (EC 2.4.2.29). Genes: tgt (FVIR_GE00082, A0A143WSG8)
  7-aminomethyl-7-carbaguanine + guanosine(34) in tRNA = 7-aminomethyl-7-carbaguanosine(34) in tRNA + guanine [RHEA:24104]
Member: S-adenosylmethionine:tRNA ribosyltransferase-isomerase (EC 2.4.99.17). Genes: queA (FVIR_GE00081, A0A143WQJ7)
  7-aminomethyl-7-carbaguanosine(34) in tRNA + S-adenosyl-L-methionine = epoxyqueuosine(34) in tRNA + adenine + L-methionine + 2 H(+) [RHEA:32155]
